Autophagy - other in Eremothecium sinecaudum
Subsystem of ecModel (Yeast-Species-GEMs, ec_Eremothecium_sinecaudum_GEM), a genome-scale metabolic model of Eremothecium sinecaudum. It holds 8 reactions and 2 genes.

reaction | equation | compartment | EC | gene rule | PMID
r_2852: phosphatidylinositol 3-kinase (1-16:0, 2-16:1), vacuolar membrane | 1-phosphatidyl-1D-myo-inositol (1-16:0, 2-16:1) + ATP → H+ + ADP + 1-phosphatidyl-1D-myo-inositol 3-phosphate (1-16:0, 2-16:1) | vacuolar membrane | 2.7.1.137, 2.7.11.1 | VPS15 and VPS34 | -
r_2853: phosphatidylinositol 3-kinase (1-16:1, 2-16:1), vacuolar membrane | ATP + 1-phosphatidyl-1D-myo-inositol (1-16:1, 2-16:1) → H+ + ADP + 1-phosphatidyl-1D-myo-inositol 3-phosphate (1-16:1, 2-16:1) | vacuolar membrane | 2.7.1.137, 2.7.11.1 | VPS15 and VPS34 | -
r_2854: phosphatidylinositol 3-kinase (1-18:0, 2-16:1), vacuolar membrane | ATP + 1-phosphatidyl-1D-myo-inositol (1-18:0, 2-16:1) → H+ + ADP + 1-phosphatidyl-1D-myo-inositol 3-phosphate (1-18:0, 2-16:1) | vacuolar membrane | 2.7.1.137, 2.7.11.1 | VPS15 and VPS34 | -
r_2855: phosphatidylinositol 3-kinase (1-18:1, 2-16:1), vacuolar membrane | ATP + 1-phosphatidyl-1D-myo-inositol (1-18:1, 2-16:1) → H+ + ADP + 1-phosphatidyl-1D-myo-inositol 3-phosphate (1-18:1, 2-16:1) | vacuolar membrane | 2.7.1.137, 2.7.11.1 | VPS15 and VPS34 | -
r_2856: phosphatidylinositol 3-kinase (1-16:0, 2-18:1), vacuolar membrane | ATP + 1-phosphatidyl-1D-myo-inositol (1-16:0, 2-18:1) → H+ + ADP + 1-phosphatidyl-1D-myo-inositol 3-phosphate (1-16:0, 2-18:1) | vacuolar membrane | 2.7.1.137, 2.7.11.1 | VPS15 and VPS34 | -
r_2857: phosphatidylinositol 3-kinase (1-16:1, 2-18:1), vacuolar membrane | ATP + 1-phosphatidyl-1D-myo-inositol (1-16:1, 2-18:1) → H+ + ADP + 1-phosphatidyl-1D-myo-inositol 3-phosphate (1-16:1, 2-18:1) | vacuolar membrane | 2.7.1.137, 2.7.11.1 | VPS15 and VPS34 | -
r_2858: phosphatidylinositol 3-kinase (1-18:0, 2-18:1), vacuolar membrane | ATP + 1-phosphatidyl-1D-myo-inositol (1-18:0, 2-18:1) → H+ + ADP + 1-phosphatidyl-1D-myo-inositol 3-phosphate (1-18:0, 2-18:1) | vacuolar membrane | 2.7.1.137, 2.7.11.1 | VPS15 and VPS34 | -
r_2859: phosphatidylinositol 3-kinase (1-18:1, 2-18:1), vacuolar membrane | ATP + 1-phosphatidyl-1D-myo-inositol (1-18:1, 2-18:1) → H+ + ADP + 1-phosphatidyl-1D-myo-inositol 3-phosphate (1-18:1, 2-18:1) | vacuolar membrane | 2.7.1.137, 2.7.11.1 | VPS15 and VPS34 | -